EMBL GEMs Nonlabens spongiae JCM 13191: Lipids
Organism: Nonlabens spongiae JCM 13191
7 reactions and 7 genes.
The model file names no subsystems; reactions are grouped by the subsystem or pathway that their identifiers have in BiGG, VMH, KEGG or MetaCyc, so a group may be only a fragment of its pathway.

1. Acetyl CoA C acyltransferase  decanoyl CoA, EC 2.3.1.16
   Acetyl-CoA + Decanoyl CoA ⇌ 3-Oxododecanoyl-CoA + CoA  (cytosol)
   Genes: WP_085766216.1

2. Acetyl CoA C acyltransferase  dodecanoyl CoA
   Acetyl-CoA + Dodecanoyl CoA n C120CoA ⇌ 3-Oxotetradecanoyl-CoA + CoA  (cytosol)
   Genes: WP_085766216.1

3. Acyl CoA dehydrogenase  2 methylbutnoyl CoA, EC 1.3.99.2
   O2 + 2 2-Methylbutanoyl-CoA → 2 H2O + 2 Trans-2-Methylbut-2-enoyl-CoA  (cytosol)
   Genes: WP_085766218.1 or WP_085767992.1

4. Acyl CoA dehydrogenase  decanoyl CoA, EC 1.1.1, 1.3.99.3
   NAD+ + Decanoyl CoA ⇌ Trans-Dec-2-enoyl-CoA + H+ + NADH  (cytosol)
   Genes: WP_085767784.1 or WP_085767992.1

5. Acyl CoA dehydrogenase  dodecanoyl CoA
   NAD+ + Dodecanoyl CoA n C120CoA ⇌ H+ + NADH + Trans Dodec 2 enoyl CoA  (cytosol)
   Genes: WP_085767784.1 or WP_085767992.1

6. 3 hydroxyacyl CoA dehydrogenase
   NAD+ + 3-Hydroxy-2-methylpropanoate → H+ + NADH + S Methylmalonate semialdehyde  (cytosol)
   Genes: WP_085766214.1

7. B-ketoacyl synthetase (n-C14:0), EC 2.3.1.41
   Acetyl-CoA + 17 H+ + 6 Malonyl-CoA + 12 NADPH → 6 CO2 + 7 CoA + 5 H2O + 12 NADP+ + Tetradecanoate (n-C14:0)  (cytosol)
   Genes: WP_085766205.1 and WP_085767642.1